# Exopolysaccharide biosynthesis - Gimesia maris
KEGG pathway gmr00543
Organism: Gimesia maris (Prokaryotes > Bacteria > Planctomycetota > Gimesia)
Derived from the reference map by orthology, which does not show that the pathway is active here.
Class: Metabolism > Glycan biosynthesis and metabolism

Extracellular polysaccharides or exopolysaccharides (EPS) are diverse macromolecules synthesized by microorganisms and secreted into the surrounding environment. Major parts of biofilms for bacterial communities are formed by exopolysaccharides, such as colonic acid, alginate, Psl polysaccharide, poly-N-acetyl-glucosamine and vibrio polysaccharide. Other examples of EPSs include amylovoran and stewartan in plant-pathogenic bacteria, as well as industrially used xanthan.

## Genes
GmarT_12560: WecA-like glycosyltransferase [K02851; EC 2.7.8.33, 2.7.8.35]
cysE_1 (GmarT_33320): Serine acetyltransferase [K00640; EC 2.3.1.30]
cysE_2 (GmarT_55490): Serine acetyltransferase [K00640; EC 2.3.1.30]
